MapMan bin: Cellular respiration > oxidative phosphorylation > NADH dehydrogenase complex > non-core modules > component NduFS5
Species: Zoysia japonica ssp. nagirizaki
Database: MapMan bin assignment (PLAZA 5.0)
Identifier: 2.4.1.4.4
Parent bin: Cellular respiration > oxidative phosphorylation > NADH dehydrogenase complex > non-core modules

Genes assigned to this bin (2):
- Zjn_sc00015.1.g07740.1.sm.mkhc
- Zjn_sc00078.1.g03090.1.sm.mkhc
